# RNA processing > RNA surveillance > exosome complex > associated co-factor activities > Nuclear Exosome Targeting (NEXT) activation complex

Organism: Ceratophyllum demersum
Source: MapMan bin assignment (PLAZA 5.0)

RNA processing > RNA surveillance > exosome complex > associated co-factor activities > Nuclear Exosome Targeting (NEXT) activation complex > RNA helicase component MTR4/HEN2 (1):
- CDE07G1513

RNA processing > RNA surveillance > exosome complex > associated co-factor activities > Nuclear Exosome Targeting (NEXT) activation complex > component RBM7 (2):
CDE02G3110 CDE04G3585

RNA processing > RNA surveillance > exosome complex > associated co-factor activities > Nuclear Exosome Targeting (NEXT) activation complex > component ZCCHC8 (1):
CDE03G0434

Identifier: 16.4.1.2.3
Parent bin: RNA processing > RNA surveillance > exosome complex > associated co-factor activities
Child terms with annotated genes: RNA processing > RNA surveillance > exosome complex > associated co-factor activities > Nuclear Exosome Targeting (NEXT) activation complex > RNA helicase component MTR4/HEN2 (1); RNA processing > RNA surveillance > exosome complex > associated co-factor activities > Nuclear Exosome Targeting (NEXT) activation complex > component RBM7 (2); RNA processing > RNA surveillance > exosome complex > associated co-factor activities > Nuclear Exosome Targeting (NEXT) activation complex > component ZCCHC8 (1)
